A KEGG organism pathway
Organism: Pseudohalocynthiibacter aestuariivivens (Prokaryotes > Bacteria > Alphaproteobacteria > Pseudohalocynthiibacter)
The steps and any description are KEGG's general ones. This genome's genes are matched to them by orthology.

Reaction sequence 1 (genes listed for only part of it)
(1) UDP-N-acetyl-alpha-D-glucosamine => UDP-3-O-(3-hydroxytetradecanoyl)-N-acetylglucosamine. (3R)-3-Hydroxytetradecanoyl-[acyl-carrier protein] + UDP-N-acetyl-alpha-D-glucosamine <=> Acyl-carrier protein + UDP-3-O-(3-hydroxytetradecanoyl)-N-acetylglucosamine (R04567, EC 2.3.1.129). Catalysed by UDP-N-acetylglucosamine acyltransferase: lpxA (G5B38_01815).
(2) UDP-3-O-(3-hydroxytetradecanoyl)-N-acetylglucosamine => UDP-3-O-(3-hydroxytetradecanoyl)-D-glucosamine. UDP-3-O-(3-hydroxytetradecanoyl)-N-acetylglucosamine + H2O <=> UDP-3-O-(3-hydroxytetradecanoyl)-D-glucosamine + Acetate (R04587, EC 3.5.1.108). Catalysed by UDP-3-O-[3-hydroxymyristoyl] N-acetylglucosamine deacetylase: G5B38_17850.
(3) UDP-3-O-(3-hydroxytetradecanoyl)-D-glucosamine => UDP-2,3-bis(3-hydroxytetradecanoyl)glucosamine. UDP-3-O-(3-hydroxytetradecanoyl)-D-glucosamine + (3R)-3-Hydroxytetradecanoyl-[acyl-carrier protein] <=> UDP-2,3-bis(3-hydroxytetradecanoyl)glucosamine + Acyl-carrier protein (R04550, EC 2.3.1.191). Catalysed by UDP-3-O-[3-hydroxymyristoyl] glucosamine N-acyltransferase: lpxD (G5B38_02035).
(4) UDP-2,3-bis(3-hydroxytetradecanoyl)glucosamine => Lipid X. UDP-2,3-bis(3-hydroxytetradecanoyl)glucosamine + H2O <=> UMP + Lipid X (R04549, EC 3.6.1.54). Catalysed by UDP-2,3-diacylglucosamine hydrolase: G5B38_01820.
(5) UDP-2,3-bis(3-hydroxytetradecanoyl)glucosamine + Lipid X => Lipid A disaccharide. UDP-2,3-bis(3-hydroxytetradecanoyl)glucosamine + Lipid X <=> UDP + Lipid A disaccharide (R04606, EC 2.4.1.182). Catalysed by lipid-A-disaccharide synthase: lpxB (G5B38_01825).
(6) Lipid A disaccharide => 2,3,2'3'-Tetrakis(3-hydroxytetradecanoyl)-D-glucosaminyl-1,6-beta-D-glucosamine 1,4'-bisphosphate. ATP + Lipid A disaccharide <=> ADP + 2,3,2'3'-Tetrakis(3-hydroxytetradecanoyl)-D-glucosaminyl-1,6-beta-D-glucosamine 1,4'-bisphosphate (R04657, EC 2.7.1.130). Catalysed by tetraacyldisaccharide 4'-kinase: G5B38_12985.
(7) 2,3,2'3'-Tetrakis(3-hydroxytetradecanoyl)-D-glucosaminyl-1,6-beta-D-glucosamine 1,4'-bisphosphate => 3-Deoxy-D-manno-octulosonyl-lipid IV(A). 2,3,2'3'-Tetrakis(3-hydroxytetradecanoyl)-D-glucosaminyl-1,6-beta-D-glucosamine 1,4'-bisphosphate + CMP-3-deoxy-D-manno-octulosonate <=> 3-Deoxy-D-manno-octulosonyl-lipid IV(A) + CMP (R04658, EC 2.4.99.12). Catalysed by 3-deoxy-D-manno-octulosonic-acid transferase: G5B38_00345, G5B38_12990.
(8) 3-Deoxy-D-manno-octulosonyl-lipid IV(A) => KDO2-lipid IVA. 3-Deoxy-D-manno-octulosonyl-lipid IV(A) + CMP-3-deoxy-D-manno-octulosonate <=> KDO2-lipid IVA + CMP (R05074, EC 2.4.99.13). Catalysed by 3-deoxy-D-manno-octulosonic-acid transferase: G5B38_00345, G5B38_12990.
(9) KDO2-lipid IVA => Lauroyl-KDO2-lipid IV(A). Dodecanoyl-[acyl-carrier protein] + KDO2-lipid IVA <=> Lauroyl-KDO2-lipid IV(A) + Acyl-carrier protein (R05146, EC 2.3.1.241). Catalysed by Kdo2-lipid IVA lauroyltransferase/acyltransferase: G5B38_07270.
(10) Lauroyl-KDO2-lipid IV(A) => KDO2-lipid A. Reaction R05075. No gene is listed for this step.

Further reactions
* Octadecanoyl-[acyl-carrier protein] + H. pylori KDO2-lipid IVA <=> Stearoyl-KDO2-lipid IVA + Acyl-carrier protein (R12193, EC 2.3.1.-). Catalysed by Kdo2-lipid IVA lauroyltransferase/acyltransferase: G5B38_07270.
* 3-Deoxy-D-manno-octulosonyl-lipid IV(A) + CMP-3-deoxy-D-manno-octulosonate <=> Di[3-deoxy-D-manno-octulosonyl]-lipid IV(A) + CMP (R06285, EC 2.4.99.13). Catalysed by 3-deoxy-D-manno-octulosonic-acid transferase: G5B38_00345, G5B38_12990.

This pathway is Lipopolysaccharide biosynthesis - Pseudohalocynthiibacter aestuariivivens.
KEGG pathway paed00540
Class: Metabolism > Glycan biosynthesis and metabolism

Lipopolysaccharide (LPS) is the major component of the outer membrane of Gram-negative bacteria consisting of three domains: a hydrophobic anchor called lipid A, a non-repeating core oligosaccharide (OS) and a repetitive glycan polymer called O-antigen or O-polysaccharide (O-PS). The enzymes for the biosynthesis of lipid A are well conserved among Gram-negative bacterial species. The core OS connecting lipid A with O-antigen is divided into inner and outer parts. Five core types, K-12 and R1-R4, are identified in Escherichia coli, with the common inner part composed of Kdo (ketodeoxyoctulosonic acid) and Hep (heptose) residues and the outer part made of various sugar residues. O-antigen is the most variable part used for serotyping of pathogenic Escherichia coli, where about 170 types are known. All three domains are involved in toxicity, pathogenicity, antimicrobial resistance and other activities.
